Jchain
Organism: Mus musculus (translated from human by orthology)
Evidence: text mining, prediction, high-throughput screens or automatic expansion of pathway diagrams; not curated as such by hand
Identifier: P01592
Protein name: Immunoglobulin J chain

Text-mined or predicted regulation:
1. Pax5 (Paired box protein Pax-5) induces transcription of Jchain [ExTRI; PMID 8885870, 9808580]
2. Tcf3 induces transcription of Jchain [ExTRI; PMID 19467243]
3. Usf1 (Upstream stimulatory factor 1) induces transcription of Jchain [ExTRI; PMID 10336503]
4. Transcription factors without a cited paper, each regulates transcription of Jchain: Cebpb, Nanog, Pou5f1, Tfap2c [ENCODE-distal]